A KEGG organism pathway
Organism: Xylanimonas cellulosilytica (Prokaryotes > Bacteria > Actinomycetota > Xylanimonas)
Derived from the reference map by orthology, which does not show that the pathway is active here.

Reactions:
  Phosphatidate => CDP-diacylglycerol. CTP + Phosphatidate <=> Diphosphate + CDP-diacylglycerol (R01799, EC 2.7.7.41). Catalysed by phosphatidate cytidylyltransferase: Xcel_1184.
  1,2-Diacyl-sn-glycerol => Phosphatidate. ATP + 1,2-Diacyl-sn-glycerol <=> ADP + Phosphatidate (R02240, EC 2.7.1.107). Catalysed by diacylglycerol kinase (ATP): Xcel_1778.
  sn-Glycero-3-phosphocholine => sn-Glycerol 3-phosphate + Choline. sn-Glycero-3-phosphocholine + H2O <=> Choline + sn-Glycerol 3-phosphate (R01030, EC 3.1.4.46). Catalysed by glycerophosphoryl diester phosphodiesterase: Xcel_1697, Xcel_3080.
  sn-Glycerol 3-phosphate <=> Glycerone phosphate. sn-Glycerol 3-phosphate + NAD+ <=> Glycerone phosphate + NADH + H+ (R00842, EC 1.1.1.94). Catalysed by glycerol-3-phosphate dehydrogenase (NAD(P)+): Xcel_2292.
  1-Acyl-sn-glycerol 3-phosphate => Phosphatidate. Phosphatidate + CoA <=> 1-Acyl-sn-glycerol 3-phosphate + Acyl-CoA (R02241, EC 2.3.1.51). Catalysed by 1-acyl-sn-glycerol-3-phosphate acyltransferase: Xcel_0053, Xcel_2000.
  sn-Glycerol 3-phosphate <=> Glycerone phosphate. sn-Glycerol 3-phosphate + NADP+ <=> Glycerone phosphate + NADPH + H+ (R00844, EC 1.1.1.94). Catalysed by glycerol-3-phosphate dehydrogenase (NAD(P)+): Xcel_2292.
  sn-Glycerol 3-phosphate <=> Glycerone phosphate. sn-Glycerol 3-phosphate + FAD <=> Glycerone phosphate + FADH2 (R00848, EC 1.1.5.3). Catalysed by glycerol-3-phosphate dehydrogenase: Xcel_0391.
  sn-Glycero-3-phosphoethanolamine => Ethanolamine + sn-Glycerol 3-phosphate. sn-Glycero-3-phosphoethanolamine + H2O <=> Ethanolamine + sn-Glycerol 3-phosphate (R01470, EC 3.1.4.46). Catalysed by glycerophosphoryl diester phosphodiesterase: Xcel_1697, Xcel_3080.
  CDP-diacylglycerol => Phosphatidylglycerophosphate. CDP-diacylglycerol + sn-Glycerol 3-phosphate <=> CMP + Phosphatidylglycerophosphate (R01801, EC 2.7.8.5). Catalysed by CDP-diacylglycerol---glycerol-3-phosphate 3-phosphatidyltransferase: Xcel_1236.
  CDP-diacylglycerol + Phosphatidylglycerol => Cardiolipin. Phosphatidylglycerol + CDP-diacylglycerol <=> Cardiolipin + CMP (R02030, EC 2.7.8.41). Catalysed by cardiolipin synthase (CMP-forming): Xcel_1734.
  Phosphatidylglycerol => Cardiolipin. 2 Phosphatidylglycerol <=> Cardiolipin + Glycerol (R07390, EC 2.7.8.-). Catalysed by cardiolipin synthase A/B: Xcel_1743.

This pathway is Glycerophospholipid metabolism - Xylanimonas cellulosilytica.
KEGG pathway xce00564
Class: Metabolism > Lipid metabolism
